One subsystem of ecModel_batch (Yeast-Species-GEMs, ec_Saccharomyces_eubayanus_GEM), a genome-scale metabolic model of Saccharomyces eubayanus: 19 reactions and 12 genes.

1. aldehyde dehydrogenase (3-aminopropanal, NAD), EC 1.2.1.3
   3-aminopropanal + H2O + NAD -> beta-alanine + 2 H+ + NADH  (cytoplasm)
   Genes: HFD1 or ALD3 or ALD2

2. aldehyde dehydrogenase (acetaldehyde, NADP), EC 1.2.1.4
   acetaldehyde + H2O + NADP(+) -> acetate + 2 H+ + NADPH  (cytoplasm)
   Genes: ALD6

3. aldehyde dehydrogenase (acetylaldehyde, NAD), EC 1.2.1.5
   acetaldehyde + H2O + NAD -> acetate + 2 H+ + NADH  (mitochondrion)
   Genes: ALD4

4. aldehyde dehydrogenase (acetylaldehyde, NADP), EC 1.2.1.5
   acetaldehyde + H2O + NADP(+) -> acetate + 2 H+ + NADPH  (mitochondrion)
   Genes: ALD5 or ALD4

5. aldehyde dehydrogenase (indole-3-acetaldehyde, NAD), EC 1.2.1.5
   H2O + indol-3-ylacetaldehyde + NAD -> 2 H+ + indole-3-acetate + NADH  (mitochondrion)
   Genes: ALD4

6. aldehyde dehydrogenase (indole-3-acetaldehyde, NADP), EC 1.2.1.4
   H2O + indol-3-ylacetaldehyde + NADP(+) -> 2 H+ + indole-3-acetate + NADPH  (cytoplasm)
   Genes: ALD6

7. aldehyde dehydrogenase (indole-3-acetaldehyde, NADP), EC 1.2.1.5
   H2O + indol-3-ylacetaldehyde + NADP(+) -> 2 H+ + indole-3-acetate + NADPH  (mitochondrion)
   Genes: ALD5 or ALD4

8. aldehyde dehydrogenase (phenylacetaldehyde, NAD), EC 1.2.1.3
   H2O + NAD + phenylacetaldehyde -> 2 H+ + NADH + phenylacetic acid  (cytoplasm)
   Genes: ALD3 or ALD2

9. Aminobutyraldehyde dehydrogenase, EC 1.2.1.5
   4-aminobutanal + H2O + NAD -> gamma-aminobutyrate + 2 H+ + NADH  (mitochondrion)
   Genes: ALD4

10. ATP phosphoribosyltransferase, EC 2.4.2.17
   ATP + PRPP -> 5-phosphoribosyl-ATP + diphosphate  (cytoplasm)
   Genes: HIS1

11. phosphoribosyl-ATP pyrophosphatase, EC 1.1.1.23, 3.5.4.19, 3.6.1.31
   5-phosphoribosyl-ATP + H2O -> 1-(5-phosphoribosyl)-5'-AMP + diphosphate + H+  (cytoplasm)
   Genes: HIS4

12. phosphoribosyl-AMP cyclohydrolase, EC 1.1.1.23, 3.5.4.19, 3.6.1.31
   1-(5-phosphoribosyl)-5'-AMP + H2O -> 1-(5-phospho-D-ribosyl)-5-[(5-phospho-D-ribosylamino)methylideneamino]imidazole-4-carboxamide  (cytoplasm)
   Genes: HIS4

13. 1-(5-phosphoribosyl)-5-[(5-phosphoribosylamino)methylideneamino)imidazole-4-carboxamide isomerase (No1)
   1-(5-phospho-D-ribosyl)-5-[(5-phospho-D-ribosylamino)methylideneamino]imidazole-4-carboxamide + 8.6806e-06 prot_A0A0L8RHA8 -> 5-[(5-phospho-1-deoxy-D-ribulos-1-ylamino)methylideneamino]-1-(5-phospho-D-ribosyl)imidazole-4-carboxamide  (cytoplasm)
   Genes: HIS6

14. Imidazole-glycerol-3-phosphate synthase (No1)
   5-[(5-phospho-1-deoxy-D-ribulos-1-ylamino)methylideneamino]-1-(5-phospho-D-ribosyl)imidazole-4-carboxamide + L-glutamine + 2.3742e-05 prot_A0A0L8RM65 -> AICAR + D-erythro-1-(imidazol-4-yl)glycerol 3-phosphate + H+ + L-glutamate  (cytoplasm)
   Genes: HIS7

15. imidazoleglycerol-phosphate dehydratase (No1)
   D-erythro-1-(imidazol-4-yl)glycerol 3-phosphate + 0.00010753 prot_A0A0L8RBD4 -> 3-(imidazol-4-yl)-2-oxopropyl dihydrogen phosphate + H2O  (cytoplasm)
   Genes: HIS3

16. histidinol-phosphate transaminase, EC 2.6.1.9
   3-(imidazol-4-yl)-2-oxopropyl dihydrogen phosphate + L-glutamate -> 2-oxoglutarate + L-histidinol phosphate  (cytoplasm)
   Genes: HIS5

17. histidinol dehydrogenase, EC 1.1.1.23, 3.5.4.19, 3.6.1.31
   H2O + L-histidinol + 2 NAD -> 3 H+ + L-histidine + 2 NADH  (cytoplasm)
   Genes: HIS4

18. acetaldehyde dehydrogenase, EC 1.2.1.3
   acetaldehyde + H2O + NAD -> acetate + H+ + NADH  (cytoplasm)
   Genes: HFD1 or ALD2 or ALD5 or ALD4

19. raffinose invertase (No1)
   raffinose [extracellular] + 8.6806e-06 prot_A0A0L8RHA8 [cytoplasm] -> D-fructose [extracellular] + melibiose [extracellular]
   Genes: HIS6

Genes: HFD1, ALD3, ALD2, ALD6, ALD4, ALD5, HIS1, HIS4, HIS5, HIS6, HIS7, HIS3

Subsystem: Histidine metabolism